D-glycero-D-manno-heptose 7-phosphate biosynthesis in Aquipluma nitroreducens

Class: Carbohydrate biosynthesis. Proteins placed by automatic annotation (unreviewed entries).

Sub-pathway: D-glycero-alpha-D-manno-heptose 7-phosphate and D-glycero-beta-D-manno-heptose 7-phosphate from sedoheptulose 7-phosphate
Step 1 of 1: D-sedoheptulose-7-phosphate isomerase (EC 5.3.1.28). Genes: gmhA (AQPE_3437, A0A5K7SCD1)
  2 D-sedoheptulose 7-phosphate = D-glycero-alpha-D-manno-heptose 7-phosphate + D-glycero-beta-D-manno-heptose 7-phosphate [RHEA:27489]
